EMBL GEMs Streptomyces vitaminophilus DSM 41686: Lipids
Organism: Streptomyces vitaminophilus DSM 41686
6 reactions and 5 genes.
The model file names no subsystems; reactions are grouped by the subsystem or pathway that their identifiers have in BiGG, VMH, KEGG or MetaCyc, so a group may be only a fragment of its pathway.

1. Acetyl CoA C acyltransferase  decanoyl CoA, EC 2.3.1.16
   Acetyl-CoA + Decanoyl CoA <=> 3-Oxododecanoyl-CoA + CoA  (cytosol)
   Genes: WP_026220429.1

2. Acetyl CoA C acyltransferase  dodecanoyl CoA
   Acetyl-CoA + Dodecanoyl CoA n C120CoA <=> 3-Oxotetradecanoyl-CoA + CoA  (cytosol)
   Genes: WP_026220429.1

3. Acyl CoA dehydrogenase  2 methylbutnoyl CoA, EC 1.3.99.2
   O2 + 2 2-Methylbutanoyl-CoA => 2 H2O + 2 Trans-2-Methylbut-2-enoyl-CoA  (cytosol)
   Genes: WP_018383402.1

4. Acyl CoA dehydrogenase  decanoyl CoA, EC 1.1.1, 1.3.99.3
   NAD+ + Decanoyl CoA <=> Trans-Dec-2-enoyl-CoA + H+ + NADH  (cytosol)
   Genes: WP_018385219.1

5. Acyl CoA dehydrogenase  dodecanoyl CoA
   NAD+ + Dodecanoyl CoA n C120CoA <=> H+ + NADH + Trans Dodec 2 enoyl CoA  (cytosol)
   Genes: WP_018385219.1

6. B-ketoacyl synthetase (n-C14:0), EC 2.3.1.41
   Acetyl-CoA + 17 H+ + 6 Malonyl-CoA + 12 NADPH => 6 CO2 + 7 CoA + 5 H2O + 12 NADP+ + Tetradecanoate (n-C14:0)  (cytosol)
   Genes: WP_018386595.1 and WP_018386615.1